L-threonine biosynthesis in Candidatus Sodalis pierantonii str. SOPE

Class: Amino-acid biosynthesis. Proteins placed by automatic annotation (unreviewed entries).

Sub-pathway: L-threonine from L-aspartate
Step 1 of 5: aspartate kinase (EC 2.7.2.4); homoserine dehydrogenase (EC 1.1.1.3). Genes: thrA (SOPEG_1355, W0HM85)
  L-aspartate + ATP = 4-phospho-L-aspartate + ADP [RHEA:23776]
  L-homoserine + NAD(+) = L-aspartate 4-semialdehyde + NADH + H(+) [RHEA:15757]
  L-homoserine + NADP(+) = L-aspartate 4-semialdehyde + NADPH + H(+) [RHEA:15761]
Step 2 of 5: aspartate-semialdehyde dehydrogenase (EC 1.2.1.11). Genes: asd (SOPEG_0311, W0HLP6)
  L-aspartate 4-semialdehyde + phosphate + NADP(+) = 4-phospho-L-aspartate + NADPH + H(+) [RHEA:24284]
Step 4 of 5: homoserine kinase (EC 2.7.1.39). Genes: thrB (SOPEG_1356, W0HNC9)
  L-homoserine + ATP = O-phospho-L-homoserine + ADP + H(+) [RHEA:13985]
Step 5 of 5: threonine synthase (EC 4.2.3.1). Genes: thrC (SOPEG_1357, W0HIN8)
  O-phospho-L-homoserine + H2O = L-threonine + phosphate [RHEA:10840]
